# Histidine metabolism - Paracoccus suum
KEGG pathway pars00340
Organism: Paracoccus suum (Prokaryotes > Bacteria > Alphaproteobacteria > Paracoccus)
Derived from the reference map by orthology, which does not show that the pathway is active here.
Only part of this genome's gene assignments is listed here.
Class: Metabolism > Amino acid metabolism

Histidine biosynthesis, PRPP => histidine (module M00026, partly present):
(1) 5-Phospho-alpha-D-ribose 1-diphosphate <=> 1-(5-Phospho-D-ribosyl)-ATP. 1-(5-Phospho-D-ribosyl)-ATP + Diphosphate <=> ATP + 5-Phospho-alpha-D-ribose 1-diphosphate (R01071, EC 2.4.2.17). Catalysed by ATP phosphoribosyltransferase: DRW48_02205.
(2) 1-(5-Phospho-D-ribosyl)-ATP => Phosphoribosyl-AMP. 1-(5-Phospho-D-ribosyl)-ATP + H2O <=> Phosphoribosyl-AMP + Diphosphate (R04035, EC 3.6.1.31). Catalysed by phosphoribosyl-ATP pyrophosphohydrolase: DRW48_02245.
(3) Phosphoribosyl-AMP => 5-(5-Phospho-D-ribosylaminoformimino)-1-(5-phosphoribosyl)-imidazole-4-carboxamide. Phosphoribosyl-AMP + H2O <=> 5-(5-Phospho-D-ribosylaminoformimino)-1-(5-phosphoribosyl)-imidazole-4-carboxamide (R04037, EC 3.5.4.19). Catalysed by phosphoribosyl-AMP cyclohydrolase: DRW48_10770.
(4) 5-(5-Phospho-D-ribosylaminoformimino)-1-(5-phosphoribosyl)-imidazole-4-carboxamide <=> N-(5'-Phospho-D-1'-ribulosylformimino)-5-amino-1-(5''-phospho-D-ribosyl)-4-imidazolecarboxamide (R04640, EC 5.3.1.16). Catalysed by phosphoribosylformimino-5-aminoimidazole carboxamide ribotide isomerase: hisA (DRW48_02235).
(5) N-(5'-Phospho-D-1'-ribulosylformimino)-5-amino-1-(5''-phospho-D-ribosyl)-4-imidazolecarboxamide => D-erythro-1-(Imidazol-4-yl)glycerol 3-phosphate. N-(5'-Phospho-D-1'-ribulosylformimino)-5-amino-1-(5''-phospho-D-ribosyl)-4-imidazolecarboxamide + L-Glutamine <=> D-erythro-1-(Imidazol-4-yl)glycerol 3-phosphate + 1-(5'-Phosphoribosyl)-5-amino-4-imidazolecarboxamide + L-Glutamate (R04558, EC 4.3.2.10). Catalysed by imidazole glycerol-phosphate synthase subunit HisF: DRW48_02240; imidazole glycerol-phosphate synthase subunit HisH: DRW48_02225.
(6) D-erythro-1-(Imidazol-4-yl)glycerol 3-phosphate => 3-(Imidazol-4-yl)-2-oxopropyl phosphate. D-erythro-1-(Imidazol-4-yl)glycerol 3-phosphate <=> 3-(Imidazol-4-yl)-2-oxopropyl phosphate + H2O (R03457, EC 4.2.1.19). Catalysed by imidazoleglycerol-phosphate dehydratase: DRW48_02220.
(7) 3-(Imidazol-4-yl)-2-oxopropyl phosphate <=> L-Histidinol phosphate. L-Histidinol phosphate + 2-Oxoglutarate <=> 3-(Imidazol-4-yl)-2-oxopropyl phosphate + L-Glutamate (R03243, EC 2.6.1.9). Catalysed by histidinol-phosphate aminotransferase: DRW48_02735, DRW48_12005.
(8) L-Histidinol phosphate => L-Histidinol. Reaction R03013.
(9) L-Histidinol => L-Histidinal. L-Histidinol + NAD+ <=> L-Histidinal + NADH + H+ (R03012, EC 1.1.1.23). Catalysed by histidinol dehydrogenase: hisD (DRW48_14095).
(10) L-Histidinal => L-Histidine. L-Histidinal + H2O + NAD+ <=> L-Histidine + NADH + H+ (R01163, EC 1.1.1.23). Catalysed by histidinol dehydrogenase: hisD.

Histidine degradation, histidine => N-formiminoglutamate => glutamate (module M00045, partly present):
(1) L-Histidine => Urocanate. L-Histidine <=> Urocanate + Ammonia (R01168, EC 4.3.1.3). Catalysed by histidine ammonia-lyase: hutH (DRW48_04325).
(2) Urocanate => 4-Imidazolone-5-propanoate. 4-Imidazolone-5-propanoate <=> Urocanate + H2O (R02914, EC 4.2.1.49). Catalysed by urocanate hydratase: DRW48_04320.
(3) 4-Imidazolone-5-propanoate => N-Formimino-L-glutamate. 4-Imidazolone-5-propanoate + H2O <=> N-Formimino-L-glutamate (R02288, EC 3.5.2.7). Catalysed by imidazolonepropionase: DRW48_04330.
(4) N-Formimino-L-glutamate => N-Formyl-L-glutamate. N-Formimino-L-glutamate + H2O <=> N-Formyl-L-glutamate + Ammonia (R02286, EC 3.5.3.13). Catalysed by formimidoylglutamate deiminase: DRW48_04335.
(5) N-Formyl-L-glutamate => L-Glutamate. Reaction R00525.

Further reactions:
* L-Glutamate + L-Cysteine => gamma-L-Glutamyl-L-cysteine. ATP + L-Glutamate + L-Cysteine <=> ADP + Orthophosphate + gamma-L-Glutamyl-L-cysteine (R00894, EC 6.3.2.2). Catalysed by glutamate---cysteine ligase: DRW48_02905.
* Imidazole-4-acetaldehyde => Imidazole-4-acetate. Imidazole-4-acetaldehyde + NAD+ + H2O <=> Imidazole-4-acetate + NADH + H+ (R04065, EC 1.2.1.3). Catalysed by aldehyde dehydrogenase (NAD+): DRW48_03860, DRW48_04350, DRW48_07405.
* N-Methylhistamine => Methylimidazole acetaldehyde. N-Methylhistamine + H2O + Oxygen <=> Methylimidazole acetaldehyde + Ammonia + Hydrogen peroxide (R04674, EC 1.4.3.4). Catalysed by monoamine oxidase: DRW48_13330.
